Organism: Spirodela polyrhiza
Source: MapMan bin assignment (MapMan store resource 545)

Genes assigned to this bin (1):
- spipo20g0028900

MapMan bin: Amino acid metabolism > shikimate group amino acid biosynthesis > phenylalanine and tyrosine > prephenate aminotransferase (PPA-AT)
Identifier: 4.5.2.2
Parent bin: Amino acid metabolism > shikimate group amino acid biosynthesis > phenylalanine and tyrosine
